Siroheme biosynthesis in Natrarchaeobaculum sulfurireducens

Class: Porphyrin-containing compound metabolism. Proteins placed by automatic annotation (unreviewed entries).

Sub-pathway: sirohydrochlorin from precorrin-2
Step 1 of 1: precorrin-2 dehydrogenase (EC 1.3.1.76). Genes: AArcMg_3023 (A0A346PU16)
  precorrin-2 + NAD(+) = sirohydrochlorin + NADH + 2 H(+) [RHEA:15613]
